A KEGG organism pathway
Organism: Blastomonas fulva (Prokaryotes > Bacteria > Alphaproteobacteria > Blastomonas)
Genes are placed on KEGG's reference pathway by orthology. The organism may not use every step.

Reactions:
  1D-myo-Inositol 3-phosphate => myo-Inositol. 1D-myo-Inositol 3-phosphate + H2O <=> myo-Inositol + Orthophosphate (R01187, EC 3.1.3.25). Catalysed by myo-inositol-1(or 4)-monophosphatase: B5J99_03000, B5J99_13490.
  D-Glucose => D-Glucose 6-phosphate. ATP + D-Glucose <=> ADP + D-Glucose 6-phosphate (R00299, EC 2.7.1.2). Catalysed by glucokinase: B5J99_01985.

Name of this pathway: Streptomycin biosynthesis - Blastomonas fulva
KEGG pathway bfw00521
Class: Metabolism > Biosynthesis of other secondary metabolites
